Galactose metabolism - Tritonibacter mobilis
KEGG pathway rmb00052
Organism: Tritonibacter mobilis (Prokaryotes > Bacteria > Alphaproteobacteria > Tritonibacter)
Derived from the reference map by orthology, which does not show that the pathway is active here.
Class: Metabolism > Carbohydrate metabolism

[Galactonate degradation, De Ley-Doudoroff pathway, galactonate => glycerate-3P (module M00552, complete in this genome)]
(1) D-Galactonate => 2-Dehydro-3-deoxy-D-galactonate. D-Galactonate <=> 2-Dehydro-3-deoxy-D-galactonate + H2O (R03033, EC 4.2.1.6). Catalysed by galactonate dehydratase: K529_016995.
(2) 2-Dehydro-3-deoxy-D-galactonate => 2-Dehydro-3-deoxy-6-phospho-D-galactonate. ATP + 2-Dehydro-3-deoxy-D-galactonate <=> ADP + 2-Dehydro-3-deoxy-6-phospho-D-galactonate (R03387, EC 2.7.1.58). Catalysed by 2-dehydro-3-deoxygalactonokinase: K529_016080.
(3) 2-Dehydro-3-deoxy-6-phospho-D-galactonate => D-Glyceraldehyde 3-phosphate. 2-Dehydro-3-deoxy-6-phospho-D-galactonate <=> Pyruvate + D-Glyceraldehyde 3-phosphate (R01064, EC 4.1.2.21). Catalysed by 2-dehydro-3-deoxyphosphogalactonate aldolase: K529_016075.
(4) D-Glyceraldehyde 3-phosphate => 3-Phospho-D-glyceroyl phosphate. D-Glyceraldehyde 3-phosphate + Orthophosphate + NAD+ <=> 3-Phospho-D-glyceroyl phosphate + NADH + H+ (R01061, EC 1.2.1.12). Catalysed by glyceraldehyde 3-phosphate dehydrogenase (phosphorylating): gapA (K529_001855), gapA (K529_007835), K529_011450.
(5) 3-Phospho-D-glyceroyl phosphate => 3-Phospho-D-glycerate. ATP + 3-Phospho-D-glycerate <=> ADP + 3-Phospho-D-glyceroyl phosphate (R01512, EC 2.7.2.3). Catalysed by phosphoglycerate kinase: pgk (K529_007975).

[Galactose degradation, Leloir pathway, galactose => alpha-D-glucose-1P (module M00632, partly present)]
(1) D-Galactose <=> alpha-D-Galactose (R10619, EC 5.1.3.3). Catalysed by aldose 1-epimerase: K529_000170.
(2) alpha-D-Galactose => alpha-D-Galactose 1-phosphate. Reaction R01092. No gene is listed for this step.
(3) alpha-D-Galactose 1-phosphate + UDP-glucose <=> UDP-alpha-D-galactose + D-Glucose 1-phosphate. Reaction R00955. No gene is listed for this step.
(4) UDP-alpha-D-galactose <=> UDP-glucose. UDP-glucose <=> UDP-alpha-D-galactose (R00291, EC 5.1.3.2). Catalysed by UDP-glucose 4-epimerase: K529_000080.

[Further reactions]
* D-Galactose => D-Galactono-1,4-lactone. D-Galactose + NAD+ <=> D-Galactono-1,4-lactone + NADH + H+ (R01094, EC 1.1.1.48). Catalysed by D-galactose 1-dehydrogenase: K529_016095.
* D-Galactose => D-Galactono-1,4-lactone. D-Galactose + NADP+ <=> D-Galactono-1,4-lactone + NADPH + H+ (R01097, EC 1.1.1.48). Catalysed by D-galactose 1-dehydrogenase: K529_016095.
* alpha-D-Glucose <=> alpha-D-Glucose 6-phosphate. ATP + alpha-D-Glucose <=> ADP + alpha-D-Glucose 6-phosphate (R01786, EC 2.7.1.2). Catalysed by glucokinase: K529_001585.
* Sucrose => D-Glucose + D-Fructose. Sucrose + H2O <=> D-Fructose + D-Glucose (R00801, EC 3.2.1.20). Catalysed by alpha-glucosidase: K529_020050.
* D-Glucose 1-phosphate <=> UDP-glucose. UTP + D-Glucose 1-phosphate <=> Diphosphate + UDP-glucose (R00289, EC 2.7.7.9). Catalysed by UTP--glucose-1-phosphate uridylyltransferase: K529_000075.
* D-Glucose 1-phosphate <=> alpha-D-Glucose 6-phosphate (R00959, EC 5.4.2.2). Catalysed by phosphomannomutase / phosphoglucomutase: K529_010115.

[Modules complete in this genome]
* Galactonate degradation, De Ley-Doudoroff pathway, galactonate => glycerate-3P (M00552)
